# ACOT13
Organism: Homo sapiens

Predicted complexes listed under this subunit:
1. KCNQ2, ACOT13 [hu.MAP3]
2. LAMA2, LAMA1, TALDO1, CBFB, HDDC3, ACOT13 [hu.MAP2]